Reactions with no subsystem in Photobacterium phosphoreum (part 1 of 4)
Subsystem of Photobacterium_phosphoreum_MAG_03__testmultiplegenomes_RAST_fbamodel_SEED_model (TheMEMOLab/SalmonMicrobialGenomeAtlas_SMGA), a genome-scale metabolic model of Photobacterium phosphoreum. It holds 324 reactions and 289 genes.

reaction | equation | compartment | EC | gene rule | PMID
succinate dehyrdogenase | FADH2 + Ubiquinone-8 -> FAD + H+ + Ubiquinol-8 | cytosol_0 | - | Photobacterium_phosphoreum_MAG_03__testmultiplegenomes.RAST.CDS.3413 or Photobacterium_phosphoreum_MAG_03__testmultiplegenomes.RAST.CDS.3414 | -
lactate oxidation | L-Lactate + Ubiquinone-8 -> Pyruvate + Ubiquinol-8 | cytosol_0 | 1.1.2.3 | Photobacterium_phosphoreum_MAG_03__testmultiplegenomes.RAST.CDS.865 | -
UTP pyruvate 2 O phosphotransferase | Pyruvate + UTP -> UDP + Phosphoenolpyruvate + H+ | cytosol_0 | 2.7.1.40 | Photobacterium_phosphoreum_MAG_03__testmultiplegenomes.RAST.CDS.3585 or Photobacterium_phosphoreum_MAG_03__testmultiplegenomes.RAST.CDS.3939 | -
CTP pyruvate 2 O phosphotransferase | Pyruvate + CTP -> Phosphoenolpyruvate + H+ + CDP | cytosol_0 | 2.7.1.40 | Photobacterium_phosphoreum_MAG_03__testmultiplegenomes.RAST.CDS.3585 or Photobacterium_phosphoreum_MAG_03__testmultiplegenomes.RAST.CDS.3939 | -
ribonucleoside-diphosphate reductase (CDP) (glutaredoxin) | CDP + glutaredoxin (reduced) <-> H2O + dCDP + glutaredoxin (oxidized) | cytosol_0 | - | Photobacterium_phosphoreum_MAG_03__testmultiplegenomes.RAST.CDS.3595 | -
ribonucleoside-diphosphate reductase (ADP) (glutaredoxin) | ADP + glutaredoxin (reduced) <-> H2O + dADP + glutaredoxin (oxidized) | cytosol_0 | - | Photobacterium_phosphoreum_MAG_03__testmultiplegenomes.RAST.CDS.3595 | -
guanylate kinase (GMP:dATP) | H+ + dATP + GMP <-> GDP + dADP | cytosol_0 | - | Photobacterium_phosphoreum_MAG_03__testmultiplegenomes.RAST.CDS.4895 | -
ribonucleoside-diphosphate reductase (UDP) (glutaredoxin) | UDP + glutaredoxin (reduced) <-> H2O + dUDP + glutaredoxin (oxidized) | cytosol_0 | - | Photobacterium_phosphoreum_MAG_03__testmultiplegenomes.RAST.CDS.3595 | -
phosphoadenylyl-sulfate reductase (glutaredoxin) | 3-phosphoadenylylsulfate + glutaredoxin (reduced) <-> Adenosine 3-5-bisphosphate + H+ + Sulfite + glutaredoxin (oxidized) | cytosol_0 | 1.8.4.8 | Photobacterium_phosphoreum_MAG_03__testmultiplegenomes.RAST.CDS.3595 | -
Adenosine 3 5 bisphosphate 3 phosphohydrolase | H2O + Adenosine 3-5-bisphosphate -> Phosphate + AMP | cytosol_0 | 3.1.3.7 | Photobacterium_phosphoreum_MAG_03__testmultiplegenomes.RAST.CDS.1291 or Photobacterium_phosphoreum_MAG_03__testmultiplegenomes.RAST.CDS.2305 | -
D glucose 6 phosphate aldose ketose isomerase | D-glucose-6-phosphate <-> D-fructose-6-phosphate | cytosol_0 | 5.3.1.9 | Photobacterium_phosphoreum_MAG_03__testmultiplegenomes.RAST.CDS.2280 | -
D mannose 6 phosphate aldose ketose isomerase | D-mannose-6-phosphate <-> D-fructose-6-phosphate | cytosol_0 | 5.3.1.8 | Photobacterium_phosphoreum_MAG_03__testmultiplegenomes.RAST.CDS.2314 or Photobacterium_phosphoreum_MAG_03__testmultiplegenomes.RAST.CDS.2353 or Photobacterium_phosphoreum_MAG_03__testmultiplegenomes.RAST.CDS.4881 or Photobacterium_phosphoreum_MAG_03__testmultiplegenomes.RAST.CDS.2340 | -
3-Hydroxy-2-methylpropanoate:NAD+ oxidoreductase | NAD + 3-Hydroxyisobutyrate <-> NADH + H+ + 3-Oxo-2-methylpropanoate | cytosol_0 | 1.1.1.31 | Photobacterium_phosphoreum_MAG_03__testmultiplegenomes.RAST.CDS.359 or Photobacterium_phosphoreum_MAG_03__testmultiplegenomes.RAST.CDS.257 or Photobacterium_phosphoreum_MAG_03__testmultiplegenomes.RAST.CDS.1864 or Photobacterium_phosphoreum_MAG_03__testmultiplegenomes.RAST.CDS.3330 | -
Dihydrolipoamide:NAD+ oxidoreductase | NAD + Dihydrolipoamide <-> NADH + H+ + Lipoamide | cytosol_0 | 1.8.1.4 | Photobacterium_phosphoreum_MAG_03__testmultiplegenomes.RAST.CDS.530 or Photobacterium_phosphoreum_MAG_03__testmultiplegenomes.RAST.CDS.3033 | -
Ferredoxin:NADP+ oxidoreductase | NADP + H+ + Reducedferredoxin -> NADPH + Oxidizedferredoxin | cytosol_0 | 1.18.1.2 | Photobacterium_phosphoreum_MAG_03__testmultiplegenomes.RAST.CDS.4850 | -
hydrogen ferredoxin oxidoreductase | 2 H+ + 2 Reducedferredoxin <-> 2 Oxidizedferredoxin + H2 | cytosol_0 | 1.12.7.2, 1.12.99.- | (Photobacterium_phosphoreum_MAG_03__testmultiplegenomes.RAST.CDS.539 or Photobacterium_phosphoreum_MAG_03__testmultiplegenomes.RAST.CDS.733 or Photobacterium_phosphoreum_MAG_03__testmultiplegenomes.RAST.CDS.1937) or Photobacterium_phosphoreum_MAG_03__testmultiplegenomes.RAST.CDS.2932 or Photobacterium_phosphoreum_MAG_03__testmultiplegenomes.RAST.CDS.4626 or Photobacterium_phosphoreum_MAG_03__testmultiplegenomes.RAST.CDS.4625 or Photobacterium_phosphoreum_MAG_03__testmultiplegenomes.RAST.CDS.4290 | -
palmitoyl-lipoteichoic acid synthesis (n=24), linked, glucose substituted | 24 UDP-glucose + Palmitoyllipoteichoic acid (n=24), linked, unsubstituted <-> 24 UDP + Palmitoyllipoteichoic acid (n=24), linked, glucose substituted | cytosol_0 | 2.4.1.52 | Photobacterium_phosphoreum_MAG_03__testmultiplegenomes.RAST.CDS.4874 or Photobacterium_phosphoreum_MAG_03__testmultiplegenomes.RAST.CDS.4869 or Photobacterium_phosphoreum_MAG_03__testmultiplegenomes.RAST.CDS.177 or Photobacterium_phosphoreum_MAG_03__testmultiplegenomes.RAST.CDS.4181 | -
FACOAL160(ISO) | ATP + CoA + fa6 -> PPi + AMP + fa6coa | cytosol_0 | 6.2.1.3 | Photobacterium_phosphoreum_MAG_03__testmultiplegenomes.RAST.CDS.3943 or Photobacterium_phosphoreum_MAG_03__testmultiplegenomes.RAST.CDS.912 or Photobacterium_phosphoreum_MAG_03__testmultiplegenomes.RAST.CDS.3439 | -
isohexadecanoyl-glycerol-3-phosphate O-acyltransferase | Glycerol-3-phosphate + fa6coa -> CoA + 1-isohexadecanoyl-sn-glycerol 3-phosphate | cytosol_0 | 2.3.1.15 | Photobacterium_phosphoreum_MAG_03__testmultiplegenomes.RAST.CDS.4922 | -
Acyl carrier protein acetyltransferase | CoA + Myristoyl-ACP <-> Myristoyl-CoA + ACP | cytosol_0 | - | Photobacterium_phosphoreum_MAG_03__testmultiplegenomes.RAST.CDS.2077 | -
myristoyl CoA hydrolase | H2O + Myristoyl-CoA -> CoA + H+ + Myristic acid | cytosol_0 | 3.1.2.2 | Photobacterium_phosphoreum_MAG_03__testmultiplegenomes.RAST.CDS.3343 | -
Lysophospholipase L2 (2-acylglycerophosphoethanolamine, n-C14:0) | H2O + 2-Acyl-sn-glycero-3-phosphoethanolamine tetradecanoyl <-> H+ + Glycerophosphoethanolamine + Myristic acid | cytosol_0 | 3.1.1.5 | Photobacterium_phosphoreum_MAG_03__testmultiplegenomes.RAST.CDS.1669 or Photobacterium_phosphoreum_MAG_03__testmultiplegenomes.RAST.CDS.955 or Photobacterium_phosphoreum_MAG_03__testmultiplegenomes.RAST.CDS.653 | -
Lysophospholipase L1 (2-acylglycerophosphoethanolamine, n-C16:1) (periplasm) | H2O + 1-Acyl-sn-glycero-3-phosphoethanolamine hexadec-9-enoyl <-> H+ + Glycerophosphoethanolamine + hexadecenoate | cytosol_0 | 3.1.1.5 | Photobacterium_phosphoreum_MAG_03__testmultiplegenomes.RAST.CDS.653 or Photobacterium_phosphoreum_MAG_03__testmultiplegenomes.RAST.CDS.955 or Photobacterium_phosphoreum_MAG_03__testmultiplegenomes.RAST.CDS.1669 | -
Lysophospholipase L2 (2-acylglycerophosphoethanolamine, n-C12:0) | H2O + 2-Acyl-sn-glycero-3-phosphoethanolamine dodecanoyl <-> H+ + Glycerophosphoethanolamine + ddca | cytosol_0 | 3.1.1.5 | Photobacterium_phosphoreum_MAG_03__testmultiplegenomes.RAST.CDS.955 or Photobacterium_phosphoreum_MAG_03__testmultiplegenomes.RAST.CDS.1669 or Photobacterium_phosphoreum_MAG_03__testmultiplegenomes.RAST.CDS.653 | -
Lysophospholipase L2 (2-acylglycerophosphoethanolamine, n-C16:0) | H2O + 2-Acyl-sn-glycero-3-phosphoethanolamine (n-C16:0) <-> H+ + Palmitate + Glycerophosphoethanolamine | cytosol_0 | 3.1.1.5 | Photobacterium_phosphoreum_MAG_03__testmultiplegenomes.RAST.CDS.1669 or Photobacterium_phosphoreum_MAG_03__testmultiplegenomes.RAST.CDS.955 or Photobacterium_phosphoreum_MAG_03__testmultiplegenomes.RAST.CDS.653 | -
Lysophospholipase L1 (2-acylglycerophosphotidate, n-C16:0) (periplasm) | H2O + 1-hexadecanoyl-sn-glycerol 3-phosphate <-> 2 H+ + Glycerol-3-phosphate + Palmitate | cytosol_0 | 3.1.1.5 | Photobacterium_phosphoreum_MAG_03__testmultiplegenomes.RAST.CDS.955 or Photobacterium_phosphoreum_MAG_03__testmultiplegenomes.RAST.CDS.1669 or Photobacterium_phosphoreum_MAG_03__testmultiplegenomes.RAST.CDS.653 | -
glycerol-3-phosphate dehydrogenase (menaquinone-8) | Glycerol-3-phosphate + Menaquinone 8 -> Glycerone-phosphate + Menaquinol 8 | cytosol_0 | 1.1.99.5 | (Photobacterium_phosphoreum_MAG_03__testmultiplegenomes.RAST.CDS.4926 or Photobacterium_phosphoreum_MAG_03__testmultiplegenomes.RAST.CDS.602) or (Photobacterium_phosphoreum_MAG_03__testmultiplegenomes.RAST.CDS.4961 and Photobacterium_phosphoreum_MAG_03__testmultiplegenomes.RAST.CDS.4960) | -
Glycerone phosphate phosphohydrolase (alkaline optimum) | H2O + Glycerone-phosphate -> Phosphate + Glycerone | cytosol_0 | 3.1.3.1, 3.1.3.2 | Photobacterium_phosphoreum_MAG_03__testmultiplegenomes.RAST.CDS.2469 or Photobacterium_phosphoreum_MAG_03__testmultiplegenomes.RAST.CDS.2680 | -
fumarate reductase | Fumarate + Menaquinol 8 <-> Succinate + Menaquinone 8 | cytosol_0 | 1.3.99.1 | Photobacterium_phosphoreum_MAG_03__testmultiplegenomes.RAST.CDS.1846 and Photobacterium_phosphoreum_MAG_03__testmultiplegenomes.RAST.CDS.3414 and Photobacterium_phosphoreum_MAG_03__testmultiplegenomes.RAST.CDS.3413 and Photobacterium_phosphoreum_MAG_03__testmultiplegenomes.RAST.CDS.1847 | -
fumarate reductase | Fumarate + 2-Demethylmenaquinol 8 <-> Succinate + 2-Demethylmenaquinone 8 | cytosol_0 | 1.3.99.1 | Photobacterium_phosphoreum_MAG_03__testmultiplegenomes.RAST.CDS.1847 and Photobacterium_phosphoreum_MAG_03__testmultiplegenomes.RAST.CDS.1846 and Photobacterium_phosphoreum_MAG_03__testmultiplegenomes.RAST.CDS.3413 and Photobacterium_phosphoreum_MAG_03__testmultiplegenomes.RAST.CDS.3414 | -
protoporphyrinogen oxidase (anaerobic) | 3 Fumarate + ProtoporphyrinogenIX <-> 3 Succinate + Protoporphyrin | cytosol_0 | 1.3.3.4 | Photobacterium_phosphoreum_MAG_03__testmultiplegenomes.RAST.CDS.1861 | -
O-Succinyl-L-homoserine succinate-lyase (adding cysteine) | Succinate + H+ + Cystathionine <-> L-Cysteine + O-Succinyl-L-homoserine | cytosol_0 | 2.5.1.48 | Photobacterium_phosphoreum_MAG_03__testmultiplegenomes.RAST.CDS.4834 | -
Gly-Cys aminopeptidase | H2O + Gly-Cys <-> Glycine + L-Cysteine | cytosol_0 | 3.4.11.2 | Photobacterium_phosphoreum_MAG_03__testmultiplegenomes.RAST.CDS.1181 or Photobacterium_phosphoreum_MAG_03__testmultiplegenomes.RAST.CDS.834 or (Photobacterium_phosphoreum_MAG_03__testmultiplegenomes.RAST.CDS.1025 or Photobacterium_phosphoreum_MAG_03__testmultiplegenomes.RAST.CDS.3896) or (Photobacterium_phosphoreum_MAG_03__testmultiplegenomes.RAST.CDS.2237 or Photobacterium_phosphoreum_MAG_03__testmultiplegenomes.RAST.CDS.2236) | -
aminopeptidase | H2O + gly-asp-L <-> Glycine + L-Aspartate | cytosol_0 | 3.4.13.18 | Photobacterium_phosphoreum_MAG_03__testmultiplegenomes.RAST.CDS.1181 or Photobacterium_phosphoreum_MAG_03__testmultiplegenomes.RAST.CDS.834 or (Photobacterium_phosphoreum_MAG_03__testmultiplegenomes.RAST.CDS.3896 or Photobacterium_phosphoreum_MAG_03__testmultiplegenomes.RAST.CDS.1025) or (Photobacterium_phosphoreum_MAG_03__testmultiplegenomes.RAST.CDS.2236 or Photobacterium_phosphoreum_MAG_03__testmultiplegenomes.RAST.CDS.2237) | -
Gly-Phe aminopeptidase | H2O + Gly-Phe <-> Glycine + L-Phenylalanine | cytosol_0 | 3.4.11.2 | Photobacterium_phosphoreum_MAG_03__testmultiplegenomes.RAST.CDS.1181 or Photobacterium_phosphoreum_MAG_03__testmultiplegenomes.RAST.CDS.834 or (Photobacterium_phosphoreum_MAG_03__testmultiplegenomes.RAST.CDS.3896 or Photobacterium_phosphoreum_MAG_03__testmultiplegenomes.RAST.CDS.1025) or (Photobacterium_phosphoreum_MAG_03__testmultiplegenomes.RAST.CDS.2236 or Photobacterium_phosphoreum_MAG_03__testmultiplegenomes.RAST.CDS.2237) | -
aminopeptidase | H2O + L-alanylglycine <-> Glycine + L-Alanine | cytosol_0 | 3.4.13.18 | Photobacterium_phosphoreum_MAG_03__testmultiplegenomes.RAST.CDS.1181 or Photobacterium_phosphoreum_MAG_03__testmultiplegenomes.RAST.CDS.834 or (Photobacterium_phosphoreum_MAG_03__testmultiplegenomes.RAST.CDS.3896 or Photobacterium_phosphoreum_MAG_03__testmultiplegenomes.RAST.CDS.1025) or (Photobacterium_phosphoreum_MAG_03__testmultiplegenomes.RAST.CDS.2236 or Photobacterium_phosphoreum_MAG_03__testmultiplegenomes.RAST.CDS.2237) | -
Gly-Try aminopeptidase | H2O + Gly-Tyr <-> Glycine + L-Tyrosine | cytosol_0 | 3.4.11.2 | Photobacterium_phosphoreum_MAG_03__testmultiplegenomes.RAST.CDS.1181 or Photobacterium_phosphoreum_MAG_03__testmultiplegenomes.RAST.CDS.834 or (Photobacterium_phosphoreum_MAG_03__testmultiplegenomes.RAST.CDS.1025 or Photobacterium_phosphoreum_MAG_03__testmultiplegenomes.RAST.CDS.3896) or (Photobacterium_phosphoreum_MAG_03__testmultiplegenomes.RAST.CDS.2237 or Photobacterium_phosphoreum_MAG_03__testmultiplegenomes.RAST.CDS.2236) | -
aminopeptidase | H2O + Gly-Gln <-> Glycine + L-Glutamine | cytosol_0 | 3.4.13.18 | Photobacterium_phosphoreum_MAG_03__testmultiplegenomes.RAST.CDS.1181 or Photobacterium_phosphoreum_MAG_03__testmultiplegenomes.RAST.CDS.834 or (Photobacterium_phosphoreum_MAG_03__testmultiplegenomes.RAST.CDS.3896 or Photobacterium_phosphoreum_MAG_03__testmultiplegenomes.RAST.CDS.1025) or (Photobacterium_phosphoreum_MAG_03__testmultiplegenomes.RAST.CDS.2236 or Photobacterium_phosphoreum_MAG_03__testmultiplegenomes.RAST.CDS.2237) | -
methionyl aminopeptidase | H2O + gly-glu-L <-> L-Glutamate + Glycine | cytosol_0 | - | Photobacterium_phosphoreum_MAG_03__testmultiplegenomes.RAST.CDS.1181 or Photobacterium_phosphoreum_MAG_03__testmultiplegenomes.RAST.CDS.834 or (Photobacterium_phosphoreum_MAG_03__testmultiplegenomes.RAST.CDS.3896 or Photobacterium_phosphoreum_MAG_03__testmultiplegenomes.RAST.CDS.1025) or (Photobacterium_phosphoreum_MAG_03__testmultiplegenomes.RAST.CDS.2237 or Photobacterium_phosphoreum_MAG_03__testmultiplegenomes.RAST.CDS.2236) | -
10-Formyltetrahydrofolate:L-glutamate ligase (ADP-forming) | ATP + L-Glutamate + 10-Formyltetrahydrofolate -> ADP + Phosphate + H+ + 10-Formyl-THF-L-glutamate | cytosol_0 | 6.3.2.12, 6.3.2.17 | Photobacterium_phosphoreum_MAG_03__testmultiplegenomes.RAST.CDS.3127 and Photobacterium_phosphoreum_MAG_03__testmultiplegenomes.RAST.CDS.3127 | -
methionyl aminopeptidase | H2O + ala-L-glu-L <-> L-Glutamate + L-Alanine | cytosol_0 | - | Photobacterium_phosphoreum_MAG_03__testmultiplegenomes.RAST.CDS.1181 or Photobacterium_phosphoreum_MAG_03__testmultiplegenomes.RAST.CDS.834 or (Photobacterium_phosphoreum_MAG_03__testmultiplegenomes.RAST.CDS.3896 or Photobacterium_phosphoreum_MAG_03__testmultiplegenomes.RAST.CDS.1025) or (Photobacterium_phosphoreum_MAG_03__testmultiplegenomes.RAST.CDS.2237 or Photobacterium_phosphoreum_MAG_03__testmultiplegenomes.RAST.CDS.2236) | -
gamma glutamyltranspeptidase family protein | L-Glutamate + H+ + L-3-Cyanoalanine -> H2O + CO2 + gamma-Glutamyl-3-aminopropiononitrile | cytosol_0 | 2.3.2.2 | Photobacterium_phosphoreum_MAG_03__testmultiplegenomes.RAST.CDS.652 or Photobacterium_phosphoreum_MAG_03__testmultiplegenomes.RAST.CDS.1251 | -
GramNegativeBiomass auto biomass | 0.246697 L-Arginine + 0.00280616 Zn2+ + 0.00280616 2-Demethylmenaquinone 8 + 0.200831 L-Asparagine + 0.00280616 Mn2+ + 40.1102 ATP + 0.0250106 Peptidoglycan polymer (n subunits) + 0.00280616 Heme + 0.0761465 L-Cysteine + 0.200831 L-Aspartate + 0.00280616 Spermidine + 0.00280616 K+ + 0.0250106 Bactoprenyl diphosphate + 0.00280616 S-Adenosyl-L-methionine + 0.211073 L-Threonine + 0.00280616 Pyridoxal phosphate + 0.0311453 phosphatidylethanolamine dioctadecanoyl + 0.00280616 Cl- + 0.0195154 dATP + 0.0908319 UTP + 0.0841036 CTP + 0.0472019 L-Tryptophan + 0.00280616 TPP + 0.00280616 Ca2+ + 0.352233 L-Valine + 0.179456 L-Serine + 0.0250106 core oligosaccharide lipid A + 0.00280616 CoA + 0.127801 L-Methionine + 0.0311453 Stearoylcardiolipin (B. subtilis) + 0.219088 L-Glutamine + 0.0792636 L-Histidine + 0.00280616 NADP + 0.00280616 fe3 + 0.00280616 Menaquinone 8 + 0.154519 L-Phenylalanine + 0.00280616 FAD + 0.00280616 GSH + 0.00280616 BIOT + 0.00280616 5-Methyltetrahydrofolate + RNA transcription + 0.00280616 Cu2+ + 0.00280616 Siroheme + 0.00280616 Fe2+ + 0.241799 L-Isoleucine + 0.375389 L-Leucine + 0.00280616 FMN + 0.184355 L-Proline + 0.135407 GTP + 0.00280616 10-Formyltetrahydrofolate + 0.0311453 Phosphatidylglycerol dioctadecanoyl + 0.00280616 Co2+ + 0.427934 L-Alanine + 0.00280616 UDP-N-acetylglucosamine + 0.0125296 dCTP + 0.00280616 Tetrahydrofolate + 0.285438 L-Lysine + 0.00280616 Ubiquinone-8 + 35.5403 H2O + Protein biosynthesis + 0.00280616 ACP + 0.00280616 Riboflavin + 0.00280616 NAD + 0.50987 Glycine + DNA replication + 0.120677 L-Tyrosine + 0.219088 L-Glutamate + 0.00280616 Calomide + 0.00280616 Mg + 0.00280616 Sulfate + 0.0125296 dGTP + 0.0195154 TTP + 0.00280616 Putrescine -> 0.00280616 Dimethylbenzimidazole + 0.00280616 apo-ACP + 40 H+ + 0.484608 PPi + 0.00280616 Cobinamide + 40 ADP + 39.9972 Phosphate + 0.0250106 Peptidoglycan polymer (n-1 subunits) + Biomass | cytosol_0 | - | - | -
Peptidoglycan subunit synthesis | Undecaprenyl-diphospho-N-acetylmuramoyl--N-acetylglucosamine-L-ala-D-glu-meso-2-6-diaminopimeloyl-D-ala-D-ala + Peptidoglycan polymer (n-1 subunits) <-> Bactoprenyl diphosphate + Peptidoglycan polymer (n subunits) | cytosol_0 | - | Photobacterium_phosphoreum_MAG_03__testmultiplegenomes.RAST.CDS.35 or Photobacterium_phosphoreum_MAG_03__testmultiplegenomes.RAST.CDS.896 or Photobacterium_phosphoreum_MAG_03__testmultiplegenomes.RAST.CDS.4824 or Photobacterium_phosphoreum_MAG_03__testmultiplegenomes.RAST.CDS.312 or Photobacterium_phosphoreum_MAG_03__testmultiplegenomes.RAST.CDS.3057 | -
methionyl aminopeptidase | H2O + ala-L-Thr-L <-> L-Alanine + L-Threonine | cytosol_0 | - | Photobacterium_phosphoreum_MAG_03__testmultiplegenomes.RAST.CDS.1181 or Photobacterium_phosphoreum_MAG_03__testmultiplegenomes.RAST.CDS.834 or (Photobacterium_phosphoreum_MAG_03__testmultiplegenomes.RAST.CDS.3896 or Photobacterium_phosphoreum_MAG_03__testmultiplegenomes.RAST.CDS.1025) or (Photobacterium_phosphoreum_MAG_03__testmultiplegenomes.RAST.CDS.2237 or Photobacterium_phosphoreum_MAG_03__testmultiplegenomes.RAST.CDS.2236) | -
aminopeptidase | H2O + Ala-Gln <-> L-Alanine + L-Glutamine | cytosol_0 | 3.4.13.18 | Photobacterium_phosphoreum_MAG_03__testmultiplegenomes.RAST.CDS.1181 or Photobacterium_phosphoreum_MAG_03__testmultiplegenomes.RAST.CDS.834 or (Photobacterium_phosphoreum_MAG_03__testmultiplegenomes.RAST.CDS.3896 or Photobacterium_phosphoreum_MAG_03__testmultiplegenomes.RAST.CDS.1025) or (Photobacterium_phosphoreum_MAG_03__testmultiplegenomes.RAST.CDS.2237 or Photobacterium_phosphoreum_MAG_03__testmultiplegenomes.RAST.CDS.2236) | -
aminopeptidase | H2O + ala-L-asp-L <-> L-Alanine + L-Aspartate | cytosol_0 | 3.4.13.18 | Photobacterium_phosphoreum_MAG_03__testmultiplegenomes.RAST.CDS.1181 or Photobacterium_phosphoreum_MAG_03__testmultiplegenomes.RAST.CDS.834 or (Photobacterium_phosphoreum_MAG_03__testmultiplegenomes.RAST.CDS.1025 or Photobacterium_phosphoreum_MAG_03__testmultiplegenomes.RAST.CDS.3896) or (Photobacterium_phosphoreum_MAG_03__testmultiplegenomes.RAST.CDS.2237 or Photobacterium_phosphoreum_MAG_03__testmultiplegenomes.RAST.CDS.2236) | -
aminopeptidase | H2O + Ala-His <-> L-Alanine + L-Histidine | cytosol_0 | 3.4.13.18 | Photobacterium_phosphoreum_MAG_03__testmultiplegenomes.RAST.CDS.1181 or Photobacterium_phosphoreum_MAG_03__testmultiplegenomes.RAST.CDS.834 or (Photobacterium_phosphoreum_MAG_03__testmultiplegenomes.RAST.CDS.1025 or Photobacterium_phosphoreum_MAG_03__testmultiplegenomes.RAST.CDS.3896) or (Photobacterium_phosphoreum_MAG_03__testmultiplegenomes.RAST.CDS.2236 or Photobacterium_phosphoreum_MAG_03__testmultiplegenomes.RAST.CDS.2237) | -
methionyl aminopeptidase | H2O + H+ + met-L-ala-L <-> L-Alanine + L-Methionine | cytosol_0 | - | Photobacterium_phosphoreum_MAG_03__testmultiplegenomes.RAST.CDS.1181 or Photobacterium_phosphoreum_MAG_03__testmultiplegenomes.RAST.CDS.834 or (Photobacterium_phosphoreum_MAG_03__testmultiplegenomes.RAST.CDS.3896 or Photobacterium_phosphoreum_MAG_03__testmultiplegenomes.RAST.CDS.1025) or (Photobacterium_phosphoreum_MAG_03__testmultiplegenomes.RAST.CDS.2236 or Photobacterium_phosphoreum_MAG_03__testmultiplegenomes.RAST.CDS.2237) | -
L-methionine-S-oxide reductase | trdrd + L-Methionine Sulfoxide <-> H2O + L-Methionine + trdox | cytosol_0 | 1.8.4.5 | Photobacterium_phosphoreum_MAG_03__testmultiplegenomes.RAST.CDS.997 or Photobacterium_phosphoreum_MAG_03__testmultiplegenomes.RAST.CDS.2038 or Photobacterium_phosphoreum_MAG_03__testmultiplegenomes.RAST.CDS.333 | -
L methionine thioredoxin disulfide S oxidoreductase L methionine R S oxide forming | H2O + L-Methionine + trdox <-> trdrd + L-Methionine (R)-S-oxide | cytosol_0 | 1.8.4.14 | Photobacterium_phosphoreum_MAG_03__testmultiplegenomes.RAST.CDS.839 | -
O3 acetyl L serine thiosulfate 2 amino 2 carboxyethyltransferase reducing L cysteine forming | H2S2O3 + O-Acetyl-L-serine + trdrd -> Acetate + H+ + Sulfite + L-Cysteine + trdox | cytosol_0 | 2.5.1.47, 2.5.1.49 | Photobacterium_phosphoreum_MAG_03__testmultiplegenomes.RAST.CDS.3234 | -
peptide-methionine:thioredoxin-disulfide S-oxidoreductase | H2O + trdox + Peptide-L-methionine <-> trdrd + Peptide-L-methionine (R)-S-oxide | cytosol_0 | 1.8.4.12 | Photobacterium_phosphoreum_MAG_03__testmultiplegenomes.RAST.CDS.3076 | -
AMP sulfite thioredoxin disulfide oxidoreductaseadenosine 5 phosphosulfate forming | APS + trdrd -> AMP + H+ + Sulfite + trdox | cytosol_0 | 1.8.4.10 | Photobacterium_phosphoreum_MAG_03__testmultiplegenomes.RAST.CDS.2292 | -
hydrogen peroxide reductase (thioredoxin) | H2O2 + trdrd -> 2 H2O + trdox | cytosol_0 | 1.11.1.- | Photobacterium_phosphoreum_MAG_03__testmultiplegenomes.RAST.CDS.4415 | -
aminopeptidase | H2O + Gly-Met <-> Glycine + L-Methionine | cytosol_0 | 3.4.13.18 | Photobacterium_phosphoreum_MAG_03__testmultiplegenomes.RAST.CDS.1181 or Photobacterium_phosphoreum_MAG_03__testmultiplegenomes.RAST.CDS.834 or (Photobacterium_phosphoreum_MAG_03__testmultiplegenomes.RAST.CDS.3896 or Photobacterium_phosphoreum_MAG_03__testmultiplegenomes.RAST.CDS.1025) or (Photobacterium_phosphoreum_MAG_03__testmultiplegenomes.RAST.CDS.2236 or Photobacterium_phosphoreum_MAG_03__testmultiplegenomes.RAST.CDS.2237) | -
Gly-Leu aminopeptidase | H2O + Gly-Leu <-> Glycine + L-Leucine | cytosol_0 | 3.4.11.2 | Photobacterium_phosphoreum_MAG_03__testmultiplegenomes.RAST.CDS.1181 or Photobacterium_phosphoreum_MAG_03__testmultiplegenomes.RAST.CDS.834 or (Photobacterium_phosphoreum_MAG_03__testmultiplegenomes.RAST.CDS.1025 or Photobacterium_phosphoreum_MAG_03__testmultiplegenomes.RAST.CDS.3896) or (Photobacterium_phosphoreum_MAG_03__testmultiplegenomes.RAST.CDS.2236 or Photobacterium_phosphoreum_MAG_03__testmultiplegenomes.RAST.CDS.2237) | -
methionyl aminopeptidase | H2O + gly-asn-L <-> Glycine + L-Asparagine | cytosol_0 | - | Photobacterium_phosphoreum_MAG_03__testmultiplegenomes.RAST.CDS.1181 or Photobacterium_phosphoreum_MAG_03__testmultiplegenomes.RAST.CDS.834 or (Photobacterium_phosphoreum_MAG_03__testmultiplegenomes.RAST.CDS.1025 or Photobacterium_phosphoreum_MAG_03__testmultiplegenomes.RAST.CDS.3896) or (Photobacterium_phosphoreum_MAG_03__testmultiplegenomes.RAST.CDS.2237 or Photobacterium_phosphoreum_MAG_03__testmultiplegenomes.RAST.CDS.2236) | -
quinone reductase | NADH + H+ + 2-Demethylmenaquinone 8 -> NAD + 2-Demethylmenaquinol 8 | cytosol_0 | 1.6.5.2, 1.6.5.3 | Photobacterium_phosphoreum_MAG_03__testmultiplegenomes.RAST.CDS.4198 or Photobacterium_phosphoreum_MAG_03__testmultiplegenomes.RAST.CDS.2096 or Photobacterium_phosphoreum_MAG_03__testmultiplegenomes.RAST.CDS.3613 or Photobacterium_phosphoreum_MAG_03__testmultiplegenomes.RAST.CDS.2199 | -
Trimethylamine N-oxide reductase (demethylmenaquinol 8) | H+ + (CH3)3NO + 2-Demethylmenaquinol 8 <-> H2O + (CH3)3N + 2-Demethylmenaquinone 8 | cytosol_0 | - | Photobacterium_phosphoreum_MAG_03__testmultiplegenomes.RAST.CDS.3692 or Photobacterium_phosphoreum_MAG_03__testmultiplegenomes.RAST.CDS.3690 or Photobacterium_phosphoreum_MAG_03__testmultiplegenomes.RAST.CDS.3691 | -
Trimethylamine N-oxide reductase (menaquinol 8) | H+ + (CH3)3NO + Menaquinol 8 <-> H2O + (CH3)3N + Menaquinone 8 | cytosol_0 | - | Photobacterium_phosphoreum_MAG_03__testmultiplegenomes.RAST.CDS.4727 or (Photobacterium_phosphoreum_MAG_03__testmultiplegenomes.RAST.CDS.2766 or Photobacterium_phosphoreum_MAG_03__testmultiplegenomes.RAST.CDS.3640 or Photobacterium_phosphoreum_MAG_03__testmultiplegenomes.RAST.CDS.3870) or (Photobacterium_phosphoreum_MAG_03__testmultiplegenomes.RAST.CDS.3639 or Photobacterium_phosphoreum_MAG_03__testmultiplegenomes.RAST.CDS.3871 or Photobacterium_phosphoreum_MAG_03__testmultiplegenomes.RAST.CDS.2037 or Photobacterium_phosphoreum_MAG_03__testmultiplegenomes.RAST.CDS.2765) or Photobacterium_phosphoreum_MAG_03__testmultiplegenomes.RAST.CDS.4726 | -
NADH dehydrogenase (menaquinone-8 & 0 protons) | NADH + H+ + Menaquinone 8 -> NAD + Menaquinol 8 | cytosol_0 | 1.6.5.3 | Photobacterium_phosphoreum_MAG_03__testmultiplegenomes.RAST.CDS.2199 or Photobacterium_phosphoreum_MAG_03__testmultiplegenomes.RAST.CDS.2096 or Photobacterium_phosphoreum_MAG_03__testmultiplegenomes.RAST.CDS.3613 or Photobacterium_phosphoreum_MAG_03__testmultiplegenomes.RAST.CDS.4198 | -
Dimethyl sulfoxide reductase (Menaquinol 8) | DMSO + Menaquinol 8 <-> H2O + Methyl sulfide + Menaquinone 8 | cytosol_0 | - | Photobacterium_phosphoreum_MAG_03__testmultiplegenomes.RAST.CDS.3692 or Photobacterium_phosphoreum_MAG_03__testmultiplegenomes.RAST.CDS.3690 or Photobacterium_phosphoreum_MAG_03__testmultiplegenomes.RAST.CDS.3691 | -
Dimethyl sulfoxide reductase (Demethylmenaquinol 8) | DMSO + 2-Demethylmenaquinol 8 <-> H2O + Methyl sulfide + 2-Demethylmenaquinone 8 | cytosol_0 | - | Photobacterium_phosphoreum_MAG_03__testmultiplegenomes.RAST.CDS.3692 or Photobacterium_phosphoreum_MAG_03__testmultiplegenomes.RAST.CDS.3690 or Photobacterium_phosphoreum_MAG_03__testmultiplegenomes.RAST.CDS.3691 | -
L-Lactate dehydrogenase (menaquinone) | L-Lactate + Menaquinone 8 -> Pyruvate + Menaquinol 8 | cytosol_0 | 1.1.2.3 | Photobacterium_phosphoreum_MAG_03__testmultiplegenomes.RAST.CDS.865 | -
dihydroorotic acid (menaquinone-8) | S-Dihydroorotate + Menaquinone 8 -> Orotate + Menaquinol 8 | cytosol_0 | 1.3.3.1 | Photobacterium_phosphoreum_MAG_03__testmultiplegenomes.RAST.CDS.831 | -
isopentadecanoyl-CDPdiacylglycerol:sn-glycerol-3-phosphate 3-phosphatidyltransferase | Glycerol-3-phosphate + CDP-1,2-diisopentadecanoylglycerol <-> CMP + Diisopentadecanoylphosphatidylglycerophosphate | cytosol_0 | 2.7.8.5 | Photobacterium_phosphoreum_MAG_03__testmultiplegenomes.RAST.CDS.4222 | -
isopentadecanoyl-Phosphatidylglycerophosphate phosphohydrolase | H2O + Diisopentadecanoylphosphatidylglycerophosphate -> Phosphate + H+ + Diisopentadecanoylphosphatidylglycerol | cytosol_0 | 3.1.3.27 | Photobacterium_phosphoreum_MAG_03__testmultiplegenomes.RAST.CDS.3179 or Photobacterium_phosphoreum_MAG_03__testmultiplegenomes.RAST.CDS.3795 | -
anteisopentadecanoyl-glycerol-3-phosphate O-acyltransferase | Glycerol-3-phosphate + fa4coa -> CoA + 1-anteisopentadecanoyl-sn-glycerol 3-phosphate | cytosol_0 | 2.3.1.15 | Photobacterium_phosphoreum_MAG_03__testmultiplegenomes.RAST.CDS.4922 | -
isoheptadecanoyl-glycerol-3-phosphate O-acyltransferase | Glycerol-3-phosphate + fa11coa -> CoA + 1-isoheptadecanoyl-sn-glycerol 3-phosphate | cytosol_0 | 2.3.1.15 | Photobacterium_phosphoreum_MAG_03__testmultiplegenomes.RAST.CDS.4922 | -
Lysophospholipase L2 (2-acylglycerophosphotidate, n-C12:0) | H2O + 2-dodecanoyl-sn-glycerol 3-phosphate <-> 2 H+ + Glycerol-3-phosphate + ddca | cytosol_0 | 3.1.1.5 | Photobacterium_phosphoreum_MAG_03__testmultiplegenomes.RAST.CDS.955 or Photobacterium_phosphoreum_MAG_03__testmultiplegenomes.RAST.CDS.1669 or Photobacterium_phosphoreum_MAG_03__testmultiplegenomes.RAST.CDS.653 | -
Lysophospholipase L1 (2-acylglycerophosphotidate, n-C12:0) (periplasm) | H2O + 1-dodecanoyl-sn-glycerol 3-phosphate <-> H+ + Glycerol-3-phosphate + ddca | cytosol_0 | 3.1.1.5 | Photobacterium_phosphoreum_MAG_03__testmultiplegenomes.RAST.CDS.955 or Photobacterium_phosphoreum_MAG_03__testmultiplegenomes.RAST.CDS.1669 or Photobacterium_phosphoreum_MAG_03__testmultiplegenomes.RAST.CDS.653 | -
Lysophospholipase L2 (2-acylglycerophosphotidate, n-C18:1) | H2O + 2-octadec-11-enoyl-sn-glycerol 3-phosphate <-> 2 H+ + Glycerol-3-phosphate + octadecenoate | cytosol_0 | 3.1.1.5 | Photobacterium_phosphoreum_MAG_03__testmultiplegenomes.RAST.CDS.653 or Photobacterium_phosphoreum_MAG_03__testmultiplegenomes.RAST.CDS.1669 or Photobacterium_phosphoreum_MAG_03__testmultiplegenomes.RAST.CDS.955 | -
Lysophospholipase L1 (2-acylglycerophosphotidate, n-C18:1) (periplasm) | H2O + 1-octadec-11-enoyl-sn-glycerol 3-phosphate <-> 2 H+ + Glycerol-3-phosphate + octadecenoate | cytosol_0 | 3.1.1.5 | Photobacterium_phosphoreum_MAG_03__testmultiplegenomes.RAST.CDS.653 or Photobacterium_phosphoreum_MAG_03__testmultiplegenomes.RAST.CDS.1669 or Photobacterium_phosphoreum_MAG_03__testmultiplegenomes.RAST.CDS.955 | -
anteisopentadecanoyl-CDPdiacylglycerol:sn-glycerol-3-phosphate 3-phosphatidyltransferase | Glycerol-3-phosphate + CDP-1,2-dianteisopentadecanoylglycerol <-> CMP + Dianteisopentadecanoylphosphatidylglycerophosphate | cytosol_0 | 2.7.8.5 | Photobacterium_phosphoreum_MAG_03__testmultiplegenomes.RAST.CDS.4222 | -
anteisopentadecanoyl-Phosphatidylglycerophosphate phosphohydrolase | H2O + Dianteisopentadecanoylphosphatidylglycerophosphate -> Phosphate + H+ + Dianteisopentadecanoylphosphatidylglycerol | cytosol_0 | 3.1.3.27 | Photobacterium_phosphoreum_MAG_03__testmultiplegenomes.RAST.CDS.3179 or Photobacterium_phosphoreum_MAG_03__testmultiplegenomes.RAST.CDS.3795 | -